1-deoxy-D-xylulose 5-phosphate biosynthesis in Marinomonas aquiplantarum

Class: Metabolic intermediate biosynthesis. Proteins placed by automatic annotation (unreviewed entries).

Sub-pathway: 1-deoxy-D-xylulose 5-phosphate from D-glyceraldehyde 3-phosphate and pyruvate
Step 1 of 1: 1-deoxy-D-xylulose-5-phosphate synthase (EC 2.2.1.7). Genes: dxs (DFP76_102367, A0A366D4T3)
  D-glyceraldehyde 3-phosphate + pyruvate + H(+) = 1-deoxy-D-xylulose 5-phosphate + CO2 [RHEA:12605]
